One subsystem of phaeogem Ectocarpus subulatus, a genome-scale metabolic model of Ectocarpus subulatus: 6 reactions and 49 genes.

1. aspartate-semialdehyde dehydrogenase
   L-aspartate 4-semialdehyde + phosphate + NADP+ ⇌ NADPH + H+ + L-aspartyl-4-phosphate  (cytosol)
   Genes: (EsuBft65_16) or (EsuBft65_15) or (EsuBft65_13) or (EsuBft65_14) or (EsuBft65_17)

2. ATP:L-aspartate 4-phosphotransferase
   L-aspartate + ATP → L-aspartyl-4-phosphate + ADP  (cytosol)
   Genes: (EsuBft1296_3) or (EsuBft927_2) or (EsuBft1164_2) or (EsuBft1296_4) or (EsuBft1296_3 and EsuBft1296_4) or (EsuBft697_5) or (EsuBft1164_5) or (EsuBft1164_4) or (EsuBft697_2) or (EsuBft5003_2) or (EsuBft697_4) or (EsuBft697_3) or (EsuBft1164_3)

3. diaminopimelate decarboxylase
   meso-diaminopimelate + H+ → L-lysine + CO2  (cytosol)
   Genes: (EsuBft217_4) or (EsuBft152_9) or (EsuBft152_12) or (EsuBft152_10) or (EsuBft152_11)

4. 4-hydroxy-tetrahydrodipicolinate synthase
   pyruvate + L-aspartate 4-semialdehyde → (2S,4S)-4-hydroxy-2,3,4,5-tetrahydrodipicolinate + H2O + H+  (cytosol)
   Genes: (EsuBft186_18) or (EsuBft183_10) or (EsuBft554_18)

5. RXN-14014
   (2S,4S)-4-hydroxy-2,3,4,5-tetrahydrodipicolinate + NAD(P)H + H+ → (S)-2,3,4,5-tetrahydrodipicolinate + NAD(P)+ + H2O  (cytosol)
   Genes: (predicted_Ecto_sp6_S_contig114_1677_1_vs_scaffold124) or (predicted_E_fasciculatus_M_contig5_14008_1_vs_scaffold124) or (predicted_Ecto_sp13_S_contig1398_3101_1_vs_scaffold124) or (predicted_SJ17695_vs_scaffold124) or (predicted_Ecto_sp6_S_contig160_4616_1_vs_scaffold124) or (predicted_S_polyschides_M_contig25377_8666_1_vs_scaffold124) or (predicted_Ecto_sp3_F_contig22102_6677_1_vs_scaffold124) or (predicted_E_siliculosus_1a_M_contig55_13291_1_vs_scaffold124) or (predicted_P_fluviatile_contig12_1440_1_vs_scaffold124) or (predicted_C_linearis_contig19_4585_1_vs_scaffold124) or (predicted_Ec_15_000750_1_vs_scaffold124) or (predicted_UNPIN0036CG0220_vs_scaffold124) or (predicted_S_promiscuus_M_contig11_1742_1_vs_scaffold124) or (predicted_Ecto_sp9_F_contig12089_1685_1_vs_scaffold124) or (predicted_D_herbacea_M_contig13_1931_1_vs_scaffold124) or (predicted_F_serratus_M_contig2784_8929_1_vs_scaffold124) or (predicted_M_clavaeformis_F_contig3040_9906_1_vs_scaffold124) or (predicted_S_latissima_F_contig84_16278_1_vs_scaffold124) or (predicted_P_lacustris_contig680_13409_1_vs_scaffold124) or (predicted_Ecto_sp1_M_contig1190_1267_1_vs_scaffold124) or (predicted_C_okamuranus_10673_vs_scaffold124) or (predicted_E_crouaniorum_2c_M_contig20_5802_1_vs_scaffold124) or (predicted_C_okamuranus_10672_vs_scaffold124) or (predicted_D_dudresnayi_contig49791_20231_1_vs_scaffold124)

6. rxn03012
   H+ + (S)-2,3,4,5-tetrahydrodipicolinate + H2O ⇌ L-α-amino-ε-keto-pimelate  (cytosol)

Subsystem: L-lysine biosynthesis III